MapMan bin: Amino acid metabolism > biosynthesis > shikimate family > tryptophan > anthranilate synthase heterodimer > subunit beta
Species: Ananas comosus
Database: MapMan bin assignment (PLAZA 5.0)
Identifier: 4.1.5.3.1.2
Parent bin: Amino acid metabolism > biosynthesis > shikimate family > tryptophan > anthranilate synthase heterodimer

Genes assigned to this bin (2):
- LOC109712241 (anthranilate synthase beta subunit 1, chloroplastic-like)
- LOC109721642 (anthranilate synthase beta subunit 2, chloroplastic-like)
